One subsystem of EMBL GEMs Corynebacterium xerosis NBRC 16721, a genome-scale metabolic model of Corynebacterium xerosis NBRC 16721: 12 reactions and 12 genes.
The model file names no subsystems; reactions are grouped by the subsystem or pathway that their identifiers have in BiGG, VMH, KEGG or MetaCyc, so a group may be only a fragment of its pathway.

reaction | equation | compartment | EC | gene rule | PMID
Cystathionine b-lyase | L-Cystathionine + H2O -> L-Homocysteine + Ammonium + Pyruvate | cytosol | 4.4.1.8 | CX1_RS01480 or CX1_RS03260 | -
Adenosylhomocysteinase | S-Adenosyl-L-homocysteine + H2O <-> Adenosine + L-Homocysteine | cytosol | 3.3.1.1 | ahcY | -
Homocysteine S-methyltransferase | S-Adenosyl-L-methionine + L-Homocysteine -> S-Adenosyl-L-homocysteine + H+ + L-Methionine | cytosol | 2.1.1.10 | CX1_RS08245 | -
S-adenosylhomocysteine nucleosidase | S-Adenosyl-L-homocysteine + H2O -> Adenine + S-Ribosyl-L-homocysteine | cytosol | 3.2.2.9 | CX1_RS00830 | -
Methionine adenosyltransferase | ATP + H2O + L-Methionine -> S-Adenosyl-L-methionine + Phosphate + Diphosphate | cytosol | 2.5.1.6 | metK | -
Methionine oxidation (spontaneous) | Hydrogen peroxide + L-Methionine -> H2O + L-Methionine Sulfoxide | cytosol | - | none (spontaneous) | -
L-methionine-S-oxide reductase | L-Methionine Sulfoxide + Reduced thioredoxin -> H2O + L-Methionine + Oxidized thioredoxin | cytosol | 1.8.4.14 | (trxA and msrA) or (trxA and msrA) | -
Methionine oxidation 2 (spontaneous) | Hydrogen peroxide + L-Methionine -> H2O + L-methionine-R-sulfoxide | cytosol | - | none (spontaneous) | -
L-methionine-R-sulfoxide reductase | L-methionine-R-sulfoxide + Reduced thioredoxin -> H2O + L-Methionine + Oxidized thioredoxin | cytosol | 1.8.4.14 | msrB | -
Methionine synthase | 5-Methyltetrahydrofolate + L-Homocysteine -> H+ + L-Methionine + 5,6,7,8-Tetrahydrofolate | cytosol | 2.1.1.13 | metH | -
Homoserine O trans acetylase | Acetyl-CoA + L-Homoserine <-> CoA + O Acetyl L homoserine | cytosol | 2.3.1.31 | metX | -
O acetylhomoserine  thiol  lyase | Hydrogen sulfide + O Acetyl L homoserine -> Acetate + H+ + L-Homocysteine | cytosol | 2.5.1.49 | WP_046651287.1 | -

Genes: ahcY, CX1_RS00830, WP_046651287.1, CX1_RS01480, CX1_RS03260, CX1_RS08245, metX, metK, metH, trxA, msrA, msrB

Subsystem: Methionine Metabolism